Organism: Mus musculus
Category: Metabolite Pathway / Metabolic
Propagated by homology from PW000038

Summary
There is an organic acid known as Taurine, which is a derivative product of sulfhydryl amino acid (which contains sulfur), as well as cysteine. The synthesis or metabolism in mammalian systems of this acid transpires within the pancreas in such a fashion that it utilizes a pathway known as the cysteine sulfinic acid pathway. To put this process in context, its occurrence is often seen in vivo, in hepatocytes, and is fundamental in the cyclical process of recovering bile acids from the intenstine, turning them back into salts and returning them to the bile. In essence the cysteine pathway induces a sulfhydryl group to be oxidized, creating cysteine sulfinic acid, by utilizing the appropriate enzymes (ie cysteine dioxygenase). This new acid undergoes decarboxylation creating a new compound: hypotaurine. This process goes on as Taurine now is subjected to conjugation vis a vis its amino terminal group. This includes acids such as chenodeoxycholic acid and cholic acid, and in turn the formation of bile salts occurs. Moreover, this entire process can be catalyzed via bile acid and a special amino acid N-acetyltransferase.

Steps
1. Oxygen + L-Cysteine => 3-Sulfinoalanine; EC 1.13.11.20; in Cytoplasm
2. 3-Sulfinoalanine => Carbon dioxide + Hypotaurine; catalyst: Glutamate decarboxylase 1 (Gad1), Cysteine sulfinic acid decarboxylase; EC 4.1.1.29; in Cytoplasm
3. 3-Sulfinoalanine => Cysteic acid; spontaneous; in Cytoplasm
4. Cysteic acid => Carbon dioxide + Taurine; catalyst: Glutamate decarboxylase 1 (Gad1), Cysteine sulfinic acid decarboxylase; EC 4.1.1.29; in Cytoplasm
5. Taurine + A (5-L-glutamyl)-peptide => 5-L-Glutamyl-taurine + Peptide; catalyst: Gamma-glutamyltransferase 6 (Ggt6); in Cytoplasm
6. L-Cysteine => Carbon dioxide + Cysteamine; spontaneous; in Cytoplasm
7. Oxygen + Cysteamine => Hypotaurine; EC 1.13.11.19; in Cytoplasm

Linked pathways
Bile Acid Biosynthesis (SMP0000035) via Taurine; Glutathione Metabolism (SMP0000015) via L-Cysteine; Cysteine Metabolism (SMP0000013) via L-Cysteine

Proteins
Glutathione hydrolase 6 (Ggt6, Q6PDE7); A (5-L-glutamyl)-peptide; Peptide; Glutamate decarboxylase 1 (Gad1, P48318)

Metabolites
3-Sulfinoalanine; 5-L-Glutamyl-taurine; Carbon dioxide; Cysteamine; Cysteic acid; Hypotaurine; L-Cysteine; Oxygen; Taurine

References
PMID 11602353, PMID 16141072, PMID 15489334, PMID 17581819, PMID 11997111, PMID 21183079, PMID 12106047, PMID 11471062

Pathway: Taurine and Hypotaurine Metabolism (SMP0063675, PW064657)